One subsystem of Minicystis-rosea (paromita98/RECONSTRUCTION-OF-GENOME-SCALE-METABOLIC-MODEL), a genome-scale metabolic model of Minicystis rosea: 24 reactions and 4 genes.

1. S-(2,2-dichloro-1-hydroxy)ethyl-glutathione 2,2-dichloroacetaldehyde-lyase (glutathione-forming), EC 2.5.1.18
   S-(2,2-Dichloro-1-hydroxy)ethyl glutathione → GSH + 2,2-Dichloroacetaldehyde  (cytosol)
   Genes: NZ_CP016211_1_4829342_4829950

2. glutathione gamma-glutamylaminopeptidase, EC 3.4.19.13
   H2O + GSH → L-Glutamate + Cys-Gly  (cytosol)
   Genes: NZ_CP016211_1_10202121_10200640 or NZ_CP016211_1_12851418_12849808 or NZ_CP016211_1_9899325_9900653

3. (1R)-hydroxy-(2R)-glutathionyl-1,2-dihydronaphthalene glutathione-lyase (epoxide-forming), EC 2.5.1.18
   GSH + (1R,2S)-Naphthalene epoxide ⇌ (1R)-Hydroxy-(2R)-glutathionyl-1,2-dihydronaphthalene  (cytosol)
   Genes: NZ_CP016211_1_4829342_4829950

4. (1R)-glutathionyl-(2R)-hydroxy-1,2-dihydronaphthalene glutathione-lyase (epoxide-forming), EC 2.5.1.18
   GSH + (1S,2R)-Naphthalene epoxide ⇌ (1R)-Glutathionyl-(2R)-hydroxy-1,2-dihydronaphthalene  (cytosol)
   Genes: NZ_CP016211_1_4829342_4829950

5. (1S)-hydroxy-(2S)-glutathionyl-1,2-dihydronaphthalene glutathione-lyase (epoxide-forming), EC 2.5.1.18
   GSH + (1S,2R)-Naphthalene epoxide ⇌ (1S)-Hydroxy-(2S)-glutathionyl-1,2-dihydronaphthalene  (cytosol)
   Genes: NZ_CP016211_1_4829342_4829950

6. 1-nitro-7-hydroxy-8-glutathionyl-7,8-dihydronaphthalene glutathione-lyase (epoxide-forming), EC 2.5.1.18
   GSH + 1-Nitronaphthalene-7,8-oxide ⇌ 1-Nitro-7-hydroxy-8-glutathionyl-7,8-dihydronaphthalene  (cytosol)
   Genes: NZ_CP016211_1_4829342_4829950

7. 1-nitro-7-glutathionyl-8-hydroxy-7,8-dihydronaphthalene glutathione-lyase (epoxide-forming), EC 2.5.1.18
   GSH + 1-Nitronaphthalene-7,8-oxide ⇌ 1-Nitro-7-glutathionyl-8-hydroxy-7,8-dihydronaphthalene  (cytosol)
   Genes: NZ_CP016211_1_4829342_4829950

8. 1-nitro-5-hydroxy-6-glutathionyl-5,6-dihydronaphthalene glutathione-lyase (epoxide-forming), EC 2.5.1.18
   GSH + 1-Nitronaphthalene-5,6-oxide ⇌ 1-Nitro-5-hydroxy-6-glutathionyl-5,6-dihydronaphthalene  (cytosol)
   Genes: NZ_CP016211_1_4829342_4829950

9. 1-nitro-5-glutathionyl-6-hydroxy-5,6-dihydronaphthalene glutathione-lyase (epoxide-forming), EC 2.5.1.18
   GSH + 1-Nitronaphthalene-5,6-oxide ⇌ 1-Nitro-5-glutathionyl-6-hydroxy-5,6-dihydronaphthalene  (cytosol)
   Genes: NZ_CP016211_1_4829342_4829950

10. 3,4-dihydro-3-hydroxy-4-S-glutathionyl bromobenzene glutathione-lyase (epoxide-forming), EC 2.5.1.18
   GSH + Bromobenzene-3,4-oxide ⇌ 3,4-Dihydro-3-hydroxy-4-S-glutathionyl bromobenzene  (cytosol)
   Genes: NZ_CP016211_1_4829342_4829950

11. 2,3-dihydro-2-S-glutathionyl-3-hydroxy bromobenzene glutathione-lyase (epoxide-forming), EC 2.5.1.18
   GSH + Bromobenzene-2,3-oxide ⇌ 2,3-Dihydro-2-S-glutathionyl-3-hydroxy bromobenzene  (cytosol)
   Genes: NZ_CP016211_1_4829342_4829950

12. 4,5-dihydro-4-hydroxy-5-S-glutathionyl-benzo[a]pyrene glutathione-lyase (epoxide-forming), EC 2.5.1.18
   GSH + Benzo[a]pyrene-4,5-oxide ⇌ 4,5-Dihydro-4-hydroxy-5-S-glutathionyl-benzo[a]pyrene  (cytosol)
   Genes: NZ_CP016211_1_4829342_4829950

13. 7,8-dihydro-7-hydroxy-8-S-glutathionyl-benzo[a]pyrene hydrolase, EC 2.5.1.18
   GSH + Benzo[a]pyrene-7,8-diol ⇌ H2O + 7,8-Dihydro-7-hydroxy-8-S-glutathionyl-benzo[a]pyrene  (cytosol)
   Genes: NZ_CP016211_1_4829342_4829950

14. 7,8-dihydro-7-hydroxy-8-S-glutathionyl-benzo[a]pyrene hydrolase, EC 2.5.1.18
   GSH + Benzo[a]pyrene-cis-7,8-dihydrodiol ⇌ H2O + 7,8-Dihydro-7-hydroxy-8-S-glutathionyl-benzo[a]pyrene  (cytosol)
   Genes: NZ_CP016211_1_4829342_4829950

15. 1,1-dichloroethylene-epoxide:glutathione S-(chloroepoxyethyl)transferase [2-(S-glutathionyl)acetyl-chloride-forming], EC 2.5.1.18
   GSH + 2,2-Dichlorooxirane ⇌ H+ + Cl- + 2-(S-Glutathionyl)acetyl chloride  (cytosol)
   Genes: NZ_CP016211_1_4829342_4829950

16. chloroacetyl-chloride:glutathione S-chloroacetyltransferase, EC 2.5.1.18
   GSH + Chloroacetyl chloride ⇌ H+ + Cl- + S-(2-Chloroacetyl)glutathione  (cytosol)
   Genes: NZ_CP016211_1_4829342_4829950

17. trichloroethene:glutathione S-(1,2-dichlorovinyl)transferase, EC 2.5.1.18
   GSH + TCE ⇌ H+ + Cl- + DCVG  (cytosol)
   Genes: NZ_CP016211_1_4829342_4829950

18. 2-(S-glutathionyl)acetyl-chloride:glutathione 2-(S-glutathionyl)acetyltransferase, EC 2.5.1.18
   GSH + 2-(S-Glutathionyl)acetyl chloride ⇌ H+ + Cl- + 2-(S-Glutathionyl)acetyl glutathione  (cytosol)
   Genes: NZ_CP016211_1_4829342_4829950

19. 1,2-dibromoethane:glutathione ethylenetransferase (episulfonium-forming), EC 2.5.1.18
   GSH + 1,2-Dibromoethane ⇌ H+ + 2 HBr + Glutathione episulfonium ion  (cytosol)
   Genes: NZ_CP016211_1_4829342_4829950

20. 2-bromoacetaldehyde:glutathione S-(formylmethyl)transferase, EC 2.5.1.18
   GSH + 2-Bromoacetaldehyde ⇌ H+ + HBr + S-(Formylmethyl)glutathione  (cytosol)
   Genes: NZ_CP016211_1_4829342_4829950

21. RX:glutathione R-transferase, EC 2.5.1.18
   GSH + RX ⇌ H+ + HX + R-S-Glutathione  (cytosol)
   Genes: NZ_CP016211_1_4829342_4829950

22. R-nitrile:glutathione R-transferase, EC 2.5.1.18
   GSH + R-CN ⇌ H+ + HCN + R-S-Glutathione  (cytosol)
   Genes: NZ_CP016211_1_4829342_4829950

23. 4-glutathionyl cyclophosphamide hydrolase, EC 2.5.1.18
   GSH + Aldophosphamide → H2O + 4-Glutathionyl cyclophosphamide  (cytosol)
   Genes: NZ_CP016211_1_4829342_4829950

24. glutathione-S-transferase, EC 2.5.1.18
   GSH + 2,3-Epoxyaflatoxin B1 ⇌ Aflatoxin B1exo-8,9-epoxide-GSH  (cytosol)
   Genes: NZ_CP016211_1_4829342_4829950

Genes: NZ_CP016211_1_10202121_10200640, NZ_CP016211_1_12851418_12849808, NZ_CP016211_1_9899325_9900653, NZ_CP016211_1_4829342_4829950

Subsystem: indole glucosinolate activation (intact plant cell)